Pathway: Alanine, aspartate and glutamate metabolism - Alloactinosynnema sp. L-07
KEGG pathway alo00250
Organism: Alloactinosynnema sp. L-07 (Prokaryotes > Bacteria > Actinomycetota > Alloactinosynnema)
Derived from the reference map by orthology, which does not show that the pathway is active here.
Class: Metabolism > Amino acid metabolism

GABA (gamma-Aminobutyrate) shunt (module M00027, partly present):
(1) L-Glutamate => 4-Aminobutanoate. Reaction R00261. No gene is listed for this step.
(2) 4-Aminobutanoate <=> Succinate semialdehyde. 4-Aminobutanoate + 2-Oxoglutarate <=> Succinate semialdehyde + L-Glutamate (R01648, EC 2.6.1.19). Catalysed by 4-aminobutyrate aminotransferase: CRK55933.
(3) Succinate semialdehyde => Succinate. Succinate semialdehyde + NAD+ + H2O <=> Succinate + NADH + H+ (R00713, EC 1.2.1.16). Catalysed by succinate-semialdehyde dehydrogenase / glutarate-semialdehyde dehydrogenase: CRK57957, CRK58394. Alternatively: Succinate semialdehyde + NADP+ + H2O <=> Succinate + NADPH + H+ (R00714, EC 1.2.1.16, 1.2.1.79). Catalysed by succinate-semialdehyde dehydrogenase / glutarate-semialdehyde dehydrogenase: CRK57957, CRK58394.

Further reactions:
L-Glutamate <=> Ammonia + 2-Oxoglutarate. L-Glutamate + NAD+ + H2O <=> 2-Oxoglutarate + Ammonia + NADH + H+ (R00243, EC 1.4.1.2). Catalysed by glutamate dehydrogenase: CRK55350.
L-Glutamate <=> Ammonia + 2-Oxoglutarate. L-Glutamate + NADP+ + H2O <=> 2-Oxoglutarate + Ammonia + NADPH + H+ (R00248, EC 1.4.1.13). Catalysed by glutamate synthase (NADPH) large chain: CRK58293, CRK58794; glutamate synthase (NADPH) small chain: CRK58294, CRK58793.
L-Glutamine + 2-Oxoglutarate => L-Glutamate. 2 L-Glutamate + NADP+ <=> L-Glutamine + 2-Oxoglutarate + NADPH + H+ (R00114, EC 1.4.1.13). Catalysed by glutamate synthase (NADPH) large chain: CRK58293, CRK58794; glutamate synthase (NADPH) small chain: CRK58294, CRK58793.
L-Glutamate => L-Glutamine. ATP + L-Glutamate + Ammonia <=> ADP + Orthophosphate + L-Glutamine (R00253, EC 6.3.1.2). Catalysed by glutamine synthetase: CRK55948, CRK56575, CRK61858, CRK61891, CRK62062.
L-Glutamine => Ammonia + L-Glutamate. L-Glutamine + H2O <=> L-Glutamate + Ammonia (R00256, EC 3.5.1.2, 6.3.5.5). Catalysed by glutaminase: CRK59539; carbamoyl-phosphate synthase large subunit: CRK58062; carbamoyl-phosphate synthase small subunit: CRK58063; phosphoribosylformylglycinamidine synthase subunit PurQ / glutaminase: CRK60446.
L-Glutamine => Carbamoyl phosphate. 2 ATP + L-Glutamine + HCO3- + H2O <=> 2 ADP + Orthophosphate + L-Glutamate + Carbamoyl phosphate (R00575, EC 6.3.5.5). Catalysed by carbamoyl-phosphate synthase large subunit: CRK58062; carbamoyl-phosphate synthase small subunit: CRK58063.
L-Glutamine => D-Glucosamine 6-phosphate. L-Glutamine + D-Fructose 6-phosphate <=> L-Glutamate + D-Glucosamine 6-phosphate (R00768, EC 2.6.1.16). Catalysed by glutamine---fructose-6-phosphate transaminase (isomerizing): CRK56376, CRK59968, CRK61231.
L-Glutamine => 5-Phosphoribosylamine. 5-Phosphoribosylamine + Diphosphate + L-Glutamate <=> L-Glutamine + 5-Phospho-alpha-D-ribose 1-diphosphate + H2O (R01072, EC 2.4.2.14). Catalysed by amidophosphoribosyltransferase: CRK60431.
(S)-1-Pyrroline-5-carboxylate <=> L-Glutamate. (S)-1-Pyrroline-5-carboxylate + NAD+ + 2 H2O <=> L-Glutamate + NADH + H+ (R00707, EC 1.2.1.88). Catalysed by 1-pyrroline-5-carboxylate dehydrogenase: CRK59699.
(S)-1-Pyrroline-5-carboxylate <=> L-Glutamate. (S)-1-Pyrroline-5-carboxylate + NADP+ + 2 H2O <=> L-Glutamate + NADPH + H+ (R00708, EC 1.2.1.88). Catalysed by 1-pyrroline-5-carboxylate dehydrogenase: CRK59699.
Pyruvate => L-Alanine. L-Alanine + NAD+ + H2O <=> Pyruvate + Ammonia + NADH + H+ (R00396, EC 1.4.1.1). Catalysed by alanine dehydrogenase: CRK58007, CRK59644.
L-Alanine => Pyruvate. L-Alanine + Glyoxylate <=> Pyruvate + Glycine (R00369, EC 2.6.1.44). Catalysed by alanine-glyoxylate transaminase / serine-glyoxylate transaminase / serine-pyruvate transaminase: CRK58092.
L-Aspartate => Oxaloacetate. L-Aspartate + H2O + Oxygen <=> Oxaloacetate + Ammonia + Hydrogen peroxide (R00357, EC 1.4.3.16). Catalysed by L-aspartate oxidase: CRK58847.
L-Asparagine => L-Aspartate. L-Asparagine + H2O <=> L-Aspartate + Ammonia (R00485, EC 3.5.1.1). Catalysed by L-asparaginase: CRK58039, CRK58675.
L-Aspartate <=> L-Asparagine. ATP + L-Aspartate + L-Glutamine + H2O <=> AMP + Diphosphate + L-Asparagine + L-Glutamate (R00578, EC 6.3.5.4). Catalysed by asparagine synthase (glutamine-hydrolysing): CRK55081, CRK55680, CRK57531, CRK58747, CRK60331, CRK61452.
L-Aspartate => N6-(1,2-Dicarboxyethyl)-AMP. GTP + IMP + L-Aspartate <=> GDP + Orthophosphate + N6-(1,2-Dicarboxyethyl)-AMP (R01135, EC 6.3.4.4). Catalysed by adenylosuccinate synthase: CRK60475.
N6-(1,2-Dicarboxyethyl)-AMP => Fumarate. N6-(1,2-Dicarboxyethyl)-AMP <=> Fumarate + AMP (R01083, EC 4.3.2.2). Catalysed by adenylosuccinate lyase: CRK60456.
L-Aspartate => N-Carbamoyl-L-aspartate. Carbamoyl phosphate + L-Aspartate <=> Orthophosphate + N-Carbamoyl-L-aspartate (R01397, EC 2.1.3.2). Catalysed by aspartate carbamoyltransferase catalytic subunit: CRK58066.
L-Aspartate => N-(L-Arginino)succinate. ATP + L-Citrulline + L-Aspartate <=> AMP + Diphosphate + N-(L-Arginino)succinate (R01954, EC 6.3.4.5). Catalysed by argininosuccinate synthase: CRK58025.
N-(L-Arginino)succinate => Fumarate. N-(L-Arginino)succinate <=> Fumarate + L-Arginine (R01086, EC 4.3.2.1). Catalysed by argininosuccinate lyase: CRK58024.
